A KEGG organism pathway
Organism: Chromobacterium rhizoryzae (Prokaryotes > Bacteria > Betaproteobacteria > Chromobacterium)
The steps and any description are KEGG's general ones. This genome's genes are matched to them by orthology.

Reactions
epsilon-Caprolactone => 6-Hydroxyhexanoic acid. epsilon-Caprolactone + H2O <=> 6-Hydroxyhexanoic acid (R03751, EC 3.1.1.83). Catalysed by epsilon-lactone hydrolase: D1345_16310.
5-Carboxy-2-pentenoyl-CoA => (3S)-3-Hydroxyadipyl-CoA. 5-Carboxy-2-pentenoyl-CoA + H2O <=> (3S)-3-Hydroxyadipyl-CoA (R06942, EC 4.2.1.17). Catalysed by enoyl-CoA hydratase: D1345_20080.

This pathway is Caprolactam degradation - Chromobacterium rhizoryzae.
KEGG pathway crz00930
Class: Metabolism > Xenobiotics biodegradation and metabolism
